One subsystem of Path2Models BMID000000141148, a genome-scale metabolic model of Thermococcus sibiricus (strain MM 739 / DSM 12597): 6 reactions and 4 genes.
The model assigns no subsystems; reactions are grouped by the KEGG pathway of their KEGG reaction, so a group may be only a fragment of its pathway. Arrows are two-way because the pipeline did not curate directions.

1. butanoyl-CoA:acetyl-CoA C-butanoyltransferase, EC 2.3.1.155, 2.3.1.16, 2.3.1.9
   CoA + 3-oxohexanoyl-CoA ⇌ acetyl-CoA(4-) + butanoyl-CoA  (intracellular)
   Genes: TSIB_RS03920

2. Acetyl-CoA:acetyl-CoA C-acetyltransferase, EC 2.3.1.16, 2.3.1.9
   CoA + acetoacetyl-CoA(4-) ⇌ 2 acetyl-CoA(4-)  (intracellular)
   Genes: TSIB_RS03920

3. Palmitate:CoA ligase (AMP-forming), EC 6.2.1.12, 6.2.1.3
   diphosphate(3-) + AMP + palmitoyl-CoA ⇌ palmitate + CoA + ATP  (intracellular)
   Genes: MetaCyc_GHMS_212_MONOMER

4. Reduced rubredoxin:NADP+ oxidoreductase, EC 1.18.1.4
   H(+) + NADP(+) + 2 a reduced rubredoxin ⇌ NADPH + 2 an oxidized rubredoxin  (intracellular)
   Genes: MetaCyc_GHMS_1942_MONOMER

5. rubredoxin:NAD+ oxidoreductase, EC 1.18.1.1, 1.18.1.3, 1.18.1.4
   H(+) + 2 a reduced rubredoxin + NAD(+) ⇌ NADH(2-) + 2 an oxidized rubredoxin  (intracellular)

6. primary_alcohol:NAD+ oxidoreductase, EC 1.1.1.1, 1.1.1.71
   H(+) + NADH(2-) + aldehyde ⇌ NAD(+) + a primary alcohol  (intracellular)
   Genes: MetaCyc_GHMS_1493_MONOMER

Genes: TSIB_RS03920, MetaCyc_GHMS_1493_MONOMER, MetaCyc_GHMS_212_MONOMER, MetaCyc_GHMS_1942_MONOMER

Subsystem: Fatty acid degradation